Carbamoyl phosphate degradation in Lachnobacterium bovis DSM 14045

Class: Metabolic intermediate metabolism. Proteins placed by automatic annotation (unreviewed entries).

Sub-pathway: CO(2) and NH(3) from carbamoyl phosphate
Step 1 of 1: carbamate kinase (EC 2.7.2.2). Genes: SAMN02910414_01519 (A0A1H3JPA5)
  hydrogencarbonate + NH4(+) + ATP = carbamoyl phosphate + ADP + H2O + H(+) [RHEA:10152]
